External stimuli response > gravity > sensing and signalling > ubiquitin protein ligase (SGR9)
Lupinus albus, MapMan bin assignment (PLAZA 5.0)

Identifier: 26.3.1.1
Parent bin: External stimuli response > gravity > sensing and signalling

Genes assigned to this bin (2):
- Lalb_Chr02g0153441
- Lalb_Chr06g0171191
